Organism: Ostreococcus lucimarinus
Source: MapMan bin assignment (Mercator4 X4, Ensembl Plants 39)

Genes assigned to this bin (1):
- OSTLU_7084 (hypothetical protein)

MapMan bin: Solute transport > carrier-mediated transport > VIT family > metal cation transporter (VIT-type)
Identifier: 24.2.12.1
Parent bin: Solute transport > carrier-mediated transport > VIT family
